Organism: Eragrostis curvula
Source: MapMan bin assignment (PLAZA 5.0)

Genes assigned to this bin (1):
- EJB05_06867

MapMan bin: Protein biosynthesis > organelle machinery > plastidial ribosome > small ribosomal subunit proteome > component psRPS1
Identifier: 17.7.2.2.1
Parent bin: Protein biosynthesis > organelle machinery > plastidial ribosome > small ribosomal subunit proteome
